One subsystem of 1056496.3 (emmamglass/ProbioticsAndWomensHealth), a genome-scale metabolic model of Stutzerimonas nosocomialis: 7 reactions and 13 genes.
The model file names no subsystems; reactions are grouped by the subsystem or pathway that their identifiers have in BiGG, VMH, KEGG or MetaCyc, so a group may be only a fragment of its pathway.
Gene identifiers with a prefix, such as pstt:CH92_15050, appear to be sequence matches in KEGG and can belong to other species.

reaction | equation | compartment | EC | gene rule | PMID
Myo-Inositol-1(Or 4)-Monophosphatase | Inositol 3-phosphate + H2O => Phosphate + L-Inositol | cytosol | 3.1.3.25 | pstt:CH92_15050 or psj:PSJM300_12825 | -
ATP:streptomycin 6-phosphotransferase | Streptomycin + ATP <=> Streptomycin 6-phosphate + ADP + H+ | cytosol | 2.7.1.72 | aby:ABAYE3647 | -
Dttp:Alpha-D-Glucose-1-Phosphate Thymidylyltransferase | TTP + Glucose-1-phosphate <=> PPi + dTDPglucose | cytosol | 2.7.7.24 | psh:Psest_4263 | -
Dtdp-Glucose 4,6-Dehydratase | dTDPglucose => dTDP-4-oxo-6-deoxy-D-glucose + H2O | cytosol | 4.2.1.46 | psh:Psest_4262 | -
dTDP-4-dehydro-6-deoxy-D-glucose 3,5-epimerase | dTDP-4-oxo-6-deoxy-D-glucose <=> dTDP-4-oxo-L-rhamnose | cytosol | 5.1.3.13 | psa:PST_0082 | -
Dtdp-4-Dehydrorhamnose Reductase | dTDP-4-oxo-L-rhamnose + NADPH + H+ <=> dTDP-rhamnose + NADP | cytosol | 1.1.1.133 | psa:PST_2880 or pstt:CH92_03425 or pstt:CH92_16830 or pstt:CH92_21055 | -
Hexokinase | ATP + D-Glucose <=> ADP + H+ + D-glucose-6-phosphate | cytosol | 2.7.1.1, 2.7.1.2 | upv:EJN92_03410 or upi:EJG51_007175 or psj:PSJM300_12150 | -

Subsystem: Streptomycin biosynthesis